Organism: Anthoceros agrestis
Source: MapMan bin assignment (PLAZA 5.0)

Genes assigned to this bin (1):
- AagrBONN_evm.TU.Sc2ySwM_344.691

MapMan bin: Phytohormone action > auxin > perception and signal transduction > substrate adaptor of SCF ubiquitin ligase (TIR1/AFB)
Identifier: 11.2.2.1
Parent bin: Phytohormone action > auxin > perception and signal transduction
